# One carbon pool by folate - Lactobacillus kefiranofaciens subsp. kefiranofaciens
KEGG pathway lke00670
Organism: Lactobacillus kefiranofaciens subsp. kefiranofaciens (Prokaryotes > Bacteria > Bacilli > Lactobacillus)
Genes are placed on KEGG's reference pathway by orthology. The organism may not use every step.
Class: Metabolism > Metabolism of cofactors and vitamins

C1-unit interconversion, prokaryotes (module M00140, complete in this genome):
Step 1: Tetrahydrofolate <=> 5,10-Methylenetetrahydrofolate. 5,10-Methylenetetrahydrofolate + Glycine + H2O <=> Tetrahydrofolate + L-Serine (R00945, EC 2.1.2.1). Catalysed by glycine hydroxymethyltransferase: glyA (WANG_1875).
Step 2: 5,10-Methylenetetrahydrofolate <=> 5,10-Methenyltetrahydrofolate. 5,10-Methylenetetrahydrofolate + NADP+ <=> 5,10-Methenyltetrahydrofolate + NADPH (R01220, EC 1.5.1.5). Catalysed by methylenetetrahydrofolate dehydrogenase (NADP+) / methenyltetrahydrofolate cyclohydrolase: WANG_0381.
Step 3: 5,10-Methenyltetrahydrofolate <=> 10-Formyltetrahydrofolate. 5,10-Methenyltetrahydrofolate + H2O <=> 10-Formyltetrahydrofolate + H+ (R01655, EC 3.5.4.9). Catalysed by methylenetetrahydrofolate dehydrogenase (NADP+) / methenyltetrahydrofolate cyclohydrolase: WANG_0381.
Step 4: 10-Formyltetrahydrofolate <=> Tetrahydrofolate. Tetrahydrofolate + Formate + ATP <=> ADP + Orthophosphate + 10-Formyltetrahydrofolate (R00943, EC 6.3.4.3). Catalysed by formate--tetrahydrofolate ligase: purU (WANG_0524), WANG_1536.

Further reactions:
* L-Methionine => S-Adenosyl-L-methionine. Orthophosphate + Diphosphate + S-Adenosyl-L-methionine <=> ATP + L-Methionine + H2O (R00177, EC 2.5.1.6). Catalysed by S-adenosylmethionine synthetase: WANG_0152.
* 5,10-Methylenetetrahydrofolate <=> Dihydrofolate. dUMP + 5,10-Methylenetetrahydrofolate <=> Dihydrofolate + dTMP (R02101, EC 2.1.1.45). Catalysed by thymidylate synthase: thyA (WANG_0765).
* Dihydrofolate <=> Tetrahydrofolate. Tetrahydrofolate + NAD+ <=> Dihydrofolate + NADH + H+ (R00936, EC 1.5.1.3). Catalysed by dihydrofolate reductase: WANG_0764.
* Dihydrofolate <=> Tetrahydrofolate. Tetrahydrofolate + NADP+ <=> Dihydrofolate + NADPH + H+ (R00939, EC 1.5.1.3). Catalysed by dihydrofolate reductase: WANG_0764.
* 5,10-Methylenetetrahydrofolate => 5-Methyltetrahydrofolate. 5-Methyltetrahydrofolate + NAD+ <=> 5,10-Methylenetetrahydrofolate + NADH + H+ (R07168, EC 1.5.1.54). Catalysed by methylenetetrahydrofolate reductase (NADH): WANG_1785.
* Folinic acid => 5,10-Methenyltetrahydrofolate. ATP + Folinic acid + H+ <=> ADP + Orthophosphate + 5,10-Methenyltetrahydrofolate (R02301, EC 6.3.3.2). Catalysed by 5-formyltetrahydrofolate cyclo-ligase: WANG_0277.
* 10-Formyltetrahydrofolate <=> Tetrahydrofolate. 10-Formyltetrahydrofolate + 1-(5'-Phosphoribosyl)-5-amino-4-imidazolecarboxamide <=> Tetrahydrofolate + 1-(5'-Phosphoribosyl)-5-formamido-4-imidazolecarboxamide (R04560, EC 2.1.2.3). Catalysed by phosphoribosylaminoimidazolecarboxamide formyltransferase / IMP cyclohydrolase: WANG_1545.
* L-Homocysteine => L-Methionine. S-Methyl-L-methionine + L-Homocysteine <=> 2 L-Methionine (R11063, EC 2.1.1.10). Catalysed by homocysteine S-methyltransferase: mmuM (WANG_0671).
* Folate => Tetrahydrofolate. Tetrahydrofolate + 2 NAD+ <=> Folate + 2 NADH + 2 H+ (R00937, EC 1.5.1.3). Catalysed by dihydrofolate reductase: WANG_0764.
* Folate => Tetrahydrofolate. Tetrahydrofolate + 2 NADP+ <=> Folate + 2 NADPH + 2 H+ (R00940, EC 1.5.1.3). Catalysed by dihydrofolate reductase: WANG_0764.
* Folate <=> Dihydrofolate. Dihydrofolate + NAD+ <=> Folate + NADH + H+ (R02235, EC 1.5.1.3). Catalysed by dihydrofolate reductase: WANG_0764.
* Folate <=> Dihydrofolate. Dihydrofolate + NADP+ <=> Folate + NADPH + H+ (R02236, EC 1.5.1.3). Catalysed by dihydrofolate reductase: WANG_0764.

Modules complete in this genome:
* C1-unit interconversion, prokaryotes (M00140)
